Sulfate assimilation in Accipiter nisus

Class: Sulfur metabolism. Proteins placed by automatic annotation (unreviewed entries).

Other members. Genes: ENSANIG00000005243.1 (A0A8B9MF71), ENSANIG00000011169.1 (A0A8B9N3K8)
